Phosphatidylethanolamine biosynthesis in Methylophaga lonarensis MPL

Class: Phospholipid metabolism. Proteins placed by automatic annotation (unreviewed entries).

Sub-pathway: phosphatidylethanolamine from CDP-diacylglycerol
Step 2 of 2: phosphatidylserine decarboxylase (EC 4.1.1.65). Genes: psd (MPL1_12793, M7NT65)
  a 1,2-diacyl-sn-glycero-3-phospho-L-serine + H(+) = a 1,2-diacyl-sn-glycero-3-phosphoethanolamine + CO2 [RHEA:20828]
